Type X secretion system in Haliangium ochraceum DSM 14365

Genome GCF_000024805.1 (Myxococcota); 1 of 6 orthologous groups present.

- ChiX, Type X secretion system peptidoglycan hydrolase component ChiX (COG6078): HOCH_RS27450 (WP_012830599.1, 196 aa), HOCH_RS38150 (WP_096058196.1, 587 aa), HOCH_RS38760 (WP_199351173.1, 99 aa), HOCH_RS39880 (WP_012826791.1, 300 aa), HOCH_RS41330 (WP_199351165.1, 513 aa)
Not found in this genome: ChiW (COG6077), ChiY (COG6079), ChiZ (COG6080), LydA (COG6081), ZliS (COG3926)
